A KEGG organism pathway
Organism: Thermostichus vulcanus (Prokaryotes > Bacteria > Cyanobacteriota > Thermostichus)
Genes are placed on KEGG's reference pathway by orthology. The organism may not use every step.

[Reaction sequence 1]
1. UMP <=> UDP. ATP + UMP <=> ADP + UDP (R00158, EC 2.7.4.22). Catalysed by uridylate kinase: pyrH (NIES2134_125110).
2. UDP <=> UTP. ATP + UDP <=> ADP + UTP (R00156, EC 2.7.4.6). Catalysed by nucleoside-diphosphate kinase: NIES2134_101070.
3. UTP => CTP. ATP + UTP + Ammonia <=> ADP + Orthophosphate + CTP (R00571, EC 6.3.4.2). Catalysed by CTP synthase: pyrG (NIES2134_102610). Alternatively: ATP + UTP + L-Glutamine + H2O <=> ADP + Orthophosphate + CTP + L-Glutamate (R00573, EC 6.3.4.2). Catalysed by CTP synthase: pyrG.
4. CTP <=> CDP. ATP + CDP <=> ADP + CTP (R00570, EC 2.7.4.6). Catalysed by nucleoside-diphosphate kinase: NIES2134_101070.

[Reaction sequence 2]
1. L-Glutamine => Carbamoyl phosphate. 2 ATP + L-Glutamine + HCO3- + H2O <=> 2 ADP + Orthophosphate + L-Glutamate + Carbamoyl phosphate (R00575, EC 6.3.5.5). Catalysed by carbamoyl-phosphate synthase large subunit: pyrA (NIES2134_124880); carbamoyl-phosphate synthase small subunit: NIES2134_102690.
2. Carbamoyl phosphate => N-Carbamoyl-L-aspartate. Carbamoyl phosphate + L-Aspartate <=> Orthophosphate + N-Carbamoyl-L-aspartate (R01397, EC 2.1.3.2). Catalysed by aspartate carbamoyltransferase catalytic subunit: pyrB (NIES2134_114750).
3. N-Carbamoyl-L-aspartate <=> (S)-Dihydroorotate. (S)-Dihydroorotate + H2O <=> N-Carbamoyl-L-aspartate (R01993, EC 3.5.2.3). Catalysed by dihydroorotase: pyrC (NIES2134_114470), NIES2134_105710.
4. (S)-Dihydroorotate <=> Orotate. (S)-Dihydroorotate + Quinone <=> Orotate + Hydroquinone (R01868, EC 1.3.5.2). Catalysed by dihydroorotate dehydrogenase: pyrD (NIES2134_108410).
5. Orotate + 5-Phospho-alpha-D-ribose 1-diphosphate <=> Orotidine 5'-phosphate. Orotidine 5'-phosphate + Diphosphate <=> Orotate + 5-Phospho-alpha-D-ribose 1-diphosphate (R01870, EC 2.4.2.10). Catalysed by orotate phosphoribosyltransferase: NIES2134_117530.
6. Orotidine 5'-phosphate => UMP. Orotidine 5'-phosphate <=> UMP + CO2 (R00965, EC 4.1.1.23). Catalysed by orotidine-5'-phosphate decarboxylase: pyrF (NIES2134_125030).

[Further reactions]
dUDP <=> dUTP. ATP + dUDP <=> ADP + dUTP (R02331, EC 2.7.4.6). Catalysed by nucleoside-diphosphate kinase: NIES2134_101070.
dTMP => dTDP. ATP + dTMP <=> ADP + dTDP (R02094, EC 2.7.4.9). Catalysed by dTMP kinase: NIES2134_122770.
dTDP <=> dTTP. ATP + dTDP <=> ADP + dTTP (R02093, EC 2.7.4.6). Catalysed by nucleoside-diphosphate kinase: NIES2134_101070.
Uracil => UMP. UMP + Diphosphate <=> Uracil + 5-Phospho-alpha-D-ribose 1-diphosphate (R00966, EC 2.4.2.9). Catalysed by uracil phosphoribosyltransferase: NIES2134_116850; pyrimidine operon attenuation protein / uracil phosphoribosyltransferase: NIES2134_122520.
UMP => Uridine. UMP + H2O <=> Uridine + Orthophosphate (R00963, EC 3.1.3.5). Catalysed by 5'-nucleotidase: NIES2134_112850; 5'/3'-nucleotidase: NIES2134_117090.
dUMP => dUDP. ATP + dUMP <=> ADP + dUDP (R02098, EC 2.7.4.9). Catalysed by dTMP kinase: NIES2134_122770.
dUMP => Deoxyuridine. dUMP + H2O <=> Deoxyuridine + Orthophosphate (R02102, EC 3.1.3.5). Catalysed by 5'-nucleotidase: NIES2134_112850; 5'/3'-nucleotidase: NIES2134_117090.
dTMP => Thymidine. dTMP + H2O <=> Thymidine + Orthophosphate (R01569, EC 3.1.3.5). Catalysed by 5'-nucleotidase: NIES2134_112850; 5'/3'-nucleotidase: NIES2134_117090.
dTTP => dTMP. dTTP + H2O <=> dTMP + Diphosphate (R11323, EC 3.6.1.-). Catalysed by nucleoside triphosphate pyrophosphatase: NIES2134_112540.
UTP => UMP. UTP + H2O <=> UMP + Diphosphate (R00662, EC 3.6.1.-). Catalysed by nucleoside triphosphate pyrophosphatase: NIES2134_112540.
UTP => dUTP. dUTP + Thioredoxin disulfide + H2O <=> UTP + Thioredoxin (R02023, EC 1.17.4.2). Catalysed by ribonucleotide reductase, class II: NIES2134_112260.
CTP => CMP. CTP + H2O <=> CMP + Diphosphate (R00515, EC 3.6.1.-). Catalysed by nucleoside triphosphate pyrophosphatase: NIES2134_112540.
Cytosine => Uracil. Cytosine + H2O <=> Uracil + Ammonia (R00974, EC 3.5.4.1). Catalysed by cytosine/creatinine deaminase: NIES2134_120150.
CMP => Cytidine. CMP + H2O <=> Cytidine + Orthophosphate (R00511, EC 3.1.3.5). Catalysed by 5'-nucleotidase: NIES2134_112850; 5'/3'-nucleotidase: NIES2134_117090.
CMP <=> CDP. ATP + CMP <=> ADP + CDP (R00512, EC 2.7.4.25). Catalysed by pantoate ligase / CMP/dCMP kinase: panC (NIES2134_101140).
dCDP <=> dCTP. ATP + dCDP <=> ADP + dCTP (R02326, EC 2.7.4.6). Catalysed by nucleoside-diphosphate kinase: NIES2134_101070.
dCMP => Deoxycytidine. dCMP + H2O <=> Deoxycytidine + Orthophosphate (R01664, EC 3.1.3.5). Catalysed by 5'-nucleotidase: NIES2134_112850; 5'/3'-nucleotidase: NIES2134_117090.
dCMP <=> dCDP. ATP + dCMP <=> ADP + dCDP (R01665, EC 2.7.4.25). Catalysed by pantoate ligase / CMP/dCMP kinase: panC.
2'-Deoxy-5-hydroxymethylcytidine-5'-diphosphate => 2'-Deoxy-5-hydroxymethylcytidine-5'-triphosphate. 2'-Deoxy-5-hydroxymethylcytidine-5'-diphosphate + ATP <=> 2'-Deoxy-5-hydroxymethylcytidine-5'-triphosphate + ADP (R00139, EC 2.7.4.6). Catalysed by nucleoside-diphosphate kinase: NIES2134_101070.
dCTP => dUTP. dCTP + H2O <=> dUTP + Ammonia (R02325, EC 3.5.4.13). Catalysed by dCTP deaminase: NIES2134_110950.
CTP => dCTP. dCTP + Thioredoxin disulfide + H2O <=> CTP + Thioredoxin (R02022, EC 1.17.4.2). Catalysed by ribonucleotide reductase, class II: NIES2134_112260.
5-Methylcytosine => Thymine. 5-Methylcytosine + H2O <=> Thymine + Ammonia (R01411, EC 3.5.4.1). Catalysed by cytosine/creatinine deaminase: NIES2134_120150.
3'-UMP => Uridine. 3'-UMP + H2O <=> Uridine + Orthophosphate (R01877, EC 3.1.3.6). Catalysed by 5'/3'-nucleotidase: NIES2134_117090.
3'-CMP => Cytidine. 3'-CMP + H2O <=> Cytidine + Orthophosphate (R02370, EC 3.1.3.6). Catalysed by 5'/3'-nucleotidase: NIES2134_117090.

This pathway is Pyrimidine metabolism - Thermostichus vulcanus.
KEGG pathway tvn00240
Class: Metabolism > Nucleotide metabolism

[Modules complete in this genome]
Pyrimidine ribonucleotide biosynthesis, UMP => UDP/UTP,CDP/CTP (M00052)
